A KEGG organism pathway
Organism: Micromonospora ureilytica DB10_83 (Prokaryotes > Bacteria > Actinomycetota > Micromonosporales)
Genes are placed on KEGG's reference pathway by orthology. The organism may not use every step.
Only part of this genome's gene assignments is listed here.

Genes
  rpoZ (ACSTAZ_11445): DNA-directed RNA polymerase subunit omega [K03060; EC 2.7.7.6]

Name of this pathway: RNA polymerase - Micromonospora ureilytica DB10_83
KEGG pathway mue03020
Class: Genetic Information Processing > Transcription
